Organism: Coffea canephora
Source: MapMan bin assignment (PLAZA 5.0)

FtsZ prokaryotic-tubulin filaments (1):
Cc06_g05700

FtsZ ring placement (7):
Cc02_g02400, Cc04_g08460, Cc04_g12430, Cc10_g00320, Cc10_g02070, Cc11_g03340, Cc11_g12470

Dynamin-like protein (1):
Cc02_g21860

ARC5-recruitment factor (2):
Cc02_g18020, Cc02_g01930

Regulatory protein (2):
Cc02_g16880, Cc02_g16890

Partitioning factor (2):
Cc01_g16230, Cc01_g16220

Thylakoid integrity regulatory factor (1):
Cc01_g19500

Peptidoglycan system (7):
Cc06_g00650 Cc07_g08820 Cc04_g06820 Cc08_g14820 Cc02_g02390 Cc09_g09460 Cc05_g11210

MapMan bin: Cell cycle organisation > organelle division > plastid division
Identifier: 13.6.1
Parent bin: Cell cycle organisation > organelle division
Child terms with annotated genes: Cell cycle organisation > organelle division > plastid division > FtsZ prokaryotic-tubulin filaments (1); Cell cycle organisation > organelle division > plastid division > FtsZ ring placement (7); Cell cycle organisation > organelle division > plastid division > dynamin-like protein (ARC5) (1); Cell cycle organisation > organelle division > plastid division > ARC5-recruitment factor (PDV) (2); Cell cycle organisation > organelle division > plastid division > regulatory protein (GC1/SulA) (2); Cell cycle organisation > organelle division > plastid division > plastid-nucleoid partitioning factor (YLMG1) (2); Cell cycle organisation > organelle division > plastid division > thylakoid integrity regulatory factor (FZL) (1); Cell cycle organisation > organelle division > plastid division > peptidoglycan system (7)
